Nucleotide metabolism > pyrimidines > de novo biosynthesis > dihydroorotate dehydrogenase
Oryza sativa Kitaake, MapMan bin assignment (PLAZA 5.0)

Identifier: 6.2.1.4
Parent bin: Nucleotide metabolism > pyrimidines > de novo biosynthesis

Genes assigned to this bin (1):
- OsKitaake04g308100
